Pathway: Phenylalanine metabolism - Enterobacter asburiae L1
KEGG pathway eau00360
Organism: Enterobacter asburiae L1 (Prokaryotes > Bacteria > Enterobacteria > Enterobacter)
Genes are placed on KEGG's reference pathway by orthology. The organism may not use every step.
Class: Metabolism > Amino acid metabolism

## Phenylacetate degradation, phenylaxetate => acetyl-CoA/succinyl-CoA (module M00878, complete in this genome)
1) Phenylacetic acid => Phenylacetyl-CoA. ATP + Phenylacetic acid + CoA <=> AMP + Diphosphate + Phenylacetyl-CoA (R02539, EC 6.2.1.30). Catalysed by phenylacetate-CoA ligase: DI57_08485.
2) Phenylacetyl-CoA => 2-(1,2-Epoxy-1,2-dihydrophenyl)acetyl-CoA. Phenylacetyl-CoA + Oxygen + NADPH + H+ <=> 2-(1,2-Epoxy-1,2-dihydrophenyl)acetyl-CoA + H2O + NADP+ (R09838, EC 1.14.13.149). Catalysed by ring-1,2-phenylacetyl-CoA epoxidase subunit PaaA: paaA (DI57_08535); ring-1,2-phenylacetyl-CoA epoxidase subunit PaaB: paaB (DI57_08530); ring-1,2-phenylacetyl-CoA epoxidase subunit PaaC: DI57_08525; ring-1,2-phenylacetyl-CoA epoxidase subunit PaaD: DI57_08520; ring-1,2-phenylacetyl-CoA epoxidase subunit PaaE: DI57_08515.
3) 2-(1,2-Epoxy-1,2-dihydrophenyl)acetyl-CoA <=> 2-Oxepin-2(3H)-ylideneacetyl-CoA (R09837, EC 5.3.3.18). Catalysed by 2-(1,2-epoxy-1,2-dihydrophenyl)acetyl-CoA isomerase: DI57_08505.
4) 2-Oxepin-2(3H)-ylideneacetyl-CoA => 3-Oxo-5,6-dehydrosuberyl-CoA semialdehyde. 2-Oxepin-2(3H)-ylideneacetyl-CoA + H2O <=> 3-Oxo-5,6-dehydrosuberyl-CoA semialdehyde (R09836, EC 3.3.2.12). Catalysed by oxepin-CoA hydrolase / 3-oxo-5,6-dehydrosuberyl-CoA semialdehyde dehydrogenase: DI57_08540.
5) 3-Oxo-5,6-dehydrosuberyl-CoA semialdehyde => 3-Oxo-5,6-dehydrosuberyl-CoA. 3-Oxo-5,6-dehydrosuberyl-CoA semialdehyde + NADP+ + H2O <=> 3-Oxo-5,6-dehydrosuberyl-CoA + NADPH + H+ (R09820, EC 1.2.1.91). Catalysed by oxepin-CoA hydrolase / 3-oxo-5,6-dehydrosuberyl-CoA semialdehyde dehydrogenase: DI57_08540.
6) 3-Oxo-5,6-dehydrosuberyl-CoA => 5-Carboxy-2-pentenoyl-CoA. 3-Oxo-5,6-dehydrosuberyl-CoA + CoA <=> 5-Carboxy-2-pentenoyl-CoA + Acetyl-CoA (R09839, EC 2.3.1.223). Catalysed by 3-oxo-5,6-didehydrosuberyl-CoA/3-oxoadipyl-CoA thiolase: DI57_08490; 2-(1,2-epoxy-1,2-dihydrophenyl)acetyl-CoA isomerase: DI57_08505.
7) 5-Carboxy-2-pentenoyl-CoA => (3S)-3-Hydroxyadipyl-CoA. 5-Carboxy-2-pentenoyl-CoA + H2O <=> (3S)-3-Hydroxyadipyl-CoA (R06942, EC 4.2.1.17). Catalysed by enoyl-CoA hydratase: DI57_08510.
8) (3S)-3-Hydroxyadipyl-CoA => 3-Oxoadipyl-CoA. (3S)-3-Hydroxyadipyl-CoA + NAD+ <=> 3-Oxoadipyl-CoA + NADH + H+ (R06941, EC 1.1.1.157). Catalysed by 3-hydroxybutyryl-CoA dehydrogenase: DI57_08500.
9) 3-Oxoadipyl-CoA => Succinyl-CoA. Succinyl-CoA + Acetyl-CoA <=> CoA + 3-Oxoadipyl-CoA (R00829, EC 2.3.1.174). Catalysed by 3-oxo-5,6-didehydrosuberyl-CoA/3-oxoadipyl-CoA thiolase: DI57_08490.

## Further reactions
Phenylacetyl-CoA => Phenylacetic acid. Phenylacetyl-CoA + H2O <=> Phenylacetic acid + CoA (R09840, EC 3.1.2.-). Catalysed by acyl-CoA thioesterase: DI57_08495.
Phenylpyruvate <=> L-Phenylalanine. L-Phenylalanine + 2-Oxoglutarate <=> Phenylpyruvate + L-Glutamate (R00694, EC 2.6.1.1, 2.6.1.57, 2.6.1.9). Catalysed by aspartate aminotransferase: DI57_11150; histidinol-phosphate aminotransferase: DI57_04730; aromatic-amino-acid transaminase: DI57_16965.
D-Phenylalanine => Phenylpyruvate. D-Phenylalanine + H2O + Quinone <=> Phenylpyruvate + Ammonia + Hydroquinone (R01374, EC 1.4.5.1). Catalysed by D-amino-acid dehydrogenase: DI57_05870.
Phenylacetaldehyde <=> Phenylacetic acid. Phenylacetaldehyde + NAD+ + H2O <=> Phenylacetic acid + NADH + H+ (R02536, EC 1.2.1.39). Catalysed by phenylacetaldehyde dehydrogenase: DI57_08575.
L-Phenylalanine => N-Acetyl-L-phenylalanine. Acetyl-CoA + L-Phenylalanine <=> CoA + N-Acetyl-L-phenylalanine (R00693, EC 2.3.1.53). Catalysed by L-phenylalanine/L-methionine N-acetyltransferase: DI57_17100.
L-Phenylalanine => 2-Phenylacetamide. L-Phenylalanine + Oxygen <=> 2-Phenylacetamide + CO2 (R00698, EC 1.11.1.21). Catalysed by catalase-peroxidase: DI57_19085.
Phenethylamine <=> Phenylacetaldehyde. Phenethylamine + Oxygen + H2O <=> Phenylacetaldehyde + Ammonia + Hydrogen peroxide (R02613, EC 1.4.3.21). Catalysed by primary-amine oxidase: tynA (DI57_08545).

## Modules complete in this genome
Phenylacetate degradation, phenylaxetate => acetyl-CoA/succinyl-CoA (M00878)
